# Protein modification > glycosylation > N-linked glycosylation > complex N-glycan maturation

Organism: Oryza sativa ssp. indica
Source: MapMan bin assignment (PLAZA 5.0)

Protein modification > glycosylation > N-linked glycosylation > complex N-glycan maturation > class-I glucosidase I (1):
OsR498G0102592700.01

Protein modification > glycosylation > N-linked glycosylation > complex N-glycan maturation > alpha-1,4-fucosyltransferase (1):
OsR498G1221022900.01

Protein modification > glycosylation > N-linked glycosylation > complex N-glycan maturation > class-II glucosidase II heterodimer (2):
- OsR498G0100656000.01
- OsR498G0305460300.01

Protein modification > glycosylation > N-linked glycosylation > complex N-glycan maturation > class-I alpha-mannosidase I (1):
OsR498G0409240400.01

Protein modification > glycosylation > N-linked glycosylation > complex N-glycan maturation > class-II alpha-mannosidase II (1):
OsR498G0611987200.01

Protein modification > glycosylation > N-linked glycosylation > complex N-glycan maturation > N-acetylglucosamine transferase (GnT-I) (1):
- OsR498G0205055200.01

Protein modification > glycosylation > N-linked glycosylation > complex N-glycan maturation > beta-1,2-xylosyltransferase (1):
OsR498G0816415500.01

Protein modification > glycosylation > N-linked glycosylation > complex N-glycan maturation > alpha-1,3-fucosyltransferase (1):
OsR498G0816291500.01

Protein modification > glycosylation > N-linked glycosylation > complex N-glycan maturation > beta-1,3-galactosyltransferase (1):
OsR498G0611933700.01

Identifier: 18.1.1.6
Parent bin: Protein modification > glycosylation > N-linked glycosylation
Child terms with annotated genes: Protein modification > glycosylation > N-linked glycosylation > complex N-glycan maturation > class-I glucosidase I (1); Protein modification > glycosylation > N-linked glycosylation > complex N-glycan maturation > alpha-1,4-fucosyltransferase (1); Protein modification > glycosylation > N-linked glycosylation > complex N-glycan maturation > class-II glucosidase II heterodimer (2); Protein modification > glycosylation > N-linked glycosylation > complex N-glycan maturation > class-I alpha-mannosidase I (1); Protein modification > glycosylation > N-linked glycosylation > complex N-glycan maturation > class-II alpha-mannosidase II (1); Protein modification > glycosylation > N-linked glycosylation > complex N-glycan maturation > N-acetylglucosamine transferase (GnT-I) (1); Protein modification > glycosylation > N-linked glycosylation > complex N-glycan maturation > beta-1,2-xylosyltransferase (1); Protein modification > glycosylation > N-linked glycosylation > complex N-glycan maturation > alpha-1,3-fucosyltransferase (1); Protein modification > glycosylation > N-linked glycosylation > complex N-glycan maturation > beta-1,3-galactosyltransferase (1)
